A KEGG organism pathway
Organism: Cryptococcus tetragattii (Eukaryotes > Fungi > Basidiomycetes > Tremellomycetes)
Projected from a reference pathway through KEGG orthologs, so not all of it need apply to this organism.

[Reaction sequence 1]
1. L-Serine + L-Homocysteine => L-Cystathionine. L-Serine + L-Homocysteine <=> L-Cystathionine + H2O (R01290, EC 4.2.1.22). Catalysed by cystathionine beta-synthase: I308_101099 (91987957).
2. L-Cystathionine <=> L-Cysteine. L-Cystathionine + H2O <=> L-Cysteine + Ammonia + 2-Oxobutanoate (R01001, EC 4.4.1.1). Catalysed by cystathionine gamma-lyase: I308_106324 (91993179).

[Reaction sequence 2 (genes listed for only part of it)]
1. L-Aspartate => 4-Phospho-L-aspartate. ATP + L-Aspartate <=> ADP + 4-Phospho-L-aspartate (R00480, EC 2.7.2.4). Catalysed by aspartate kinase: I308_104740 (91991596).
2. 4-Phospho-L-aspartate => L-Aspartate 4-semialdehyde. L-Aspartate 4-semialdehyde + Orthophosphate + NADP+ <=> 4-Phospho-L-aspartate + NADPH + H+ (R02291, EC 1.2.1.11). Catalysed by aspartate-semialdehyde dehydrogenase: I308_102708 (91989564).
3. L-Aspartate 4-semialdehyde <=> L-Homoserine. L-Homoserine + NAD+ <=> L-Aspartate 4-semialdehyde + NADH + H+ (R01773, EC 1.1.1.3). Catalysed by homoserine dehydrogenase: I308_105555 (91992410). Alternatively: L-Homoserine + NADP+ <=> L-Aspartate 4-semialdehyde + NADPH + H+ (R01775, EC 1.1.1.3). Catalysed by homoserine dehydrogenase: I308_105555.
4. L-Homoserine <=> O-Succinyl-L-homoserine. Succinyl-CoA + L-Homoserine <=> CoA + O-Succinyl-L-homoserine (R01777, EC 2.3.1.46). Catalysed by homoserine O-acetyltransferase/O-succinyltransferase: I308_100198 (91987056).
5. O-Succinyl-L-homoserine => L-Cystathionine. O-Succinyl-L-homoserine + L-Cysteine <=> L-Cystathionine + Succinate (R03260, EC 2.5.1.48). Catalysed by cystathionine gamma-synthase: I308_101788 (91988646).
6. From the product of step 3: L-Homoserine => O-Phospho-L-homoserine. ATP + L-Homoserine <=> ADP + O-Phospho-L-homoserine (R01771, EC 2.7.1.39). Catalysed by homoserine kinase: I308_104937 (91991793).
7. O-Phospho-L-homoserine => L-Cystathionine. Reaction R13363. No gene is listed for this step.
8. L-Cystathionine => L-Homocysteine. Reaction R01286. No gene is listed for this step.
9. L-Homocysteine => L-Methionine. 5-Methyltetrahydropteroyltri-L-glutamate + L-Homocysteine <=> Tetrahydropteroyltri-L-glutamate + L-Methionine (R04405, EC 2.1.1.14). Catalysed by 5-methyltetrahydropteroyltriglutamate--homocysteine methyltransferase: I308_105231 (91992087).

[Reaction sequence 3 (genes listed for only part of it)]
1. L-Methionine => S-Adenosyl-L-methionine. Orthophosphate + Diphosphate + S-Adenosyl-L-methionine <=> ATP + L-Methionine + H2O (R00177, EC 2.5.1.6). Catalysed by S-adenosylmethionine synthetase: I308_101313 (91988171), I308_102518 (91989375).
2. S-Adenosyl-L-methionine => S-Adenosylmethioninamine. S-Adenosyl-L-methionine + H+ <=> S-Adenosylmethioninamine + CO2 (R00178, EC 4.1.1.50). Catalysed by S-adenosylmethionine decarboxylase: I308_102989 (91989845).
3. S-Adenosylmethioninamine => 5'-Methylthioadenosine. S-Adenosylmethioninamine + Putrescine <=> 5'-Methylthioadenosine + Spermidine (R01920, EC 2.5.1.16). Catalysed by spermidine synthase / saccharopine dehydrogenase (NADP+, L-glutamate-forming): I308_104383 (91991239).
4. 5'-Methylthioadenosine => 5-Methylthio-D-ribose. Reaction R01401. No gene is listed for this step.
5. 5-Methylthio-D-ribose => S-Methyl-5-thio-D-ribose 1-phosphate. Reaction R04143. No gene is listed for this step.
- Alternative to steps 4-5: 5'-Methylthioadenosine => S-Methyl-5-thio-D-ribose 1-phosphate. 5'-Methylthioadenosine + Orthophosphate <=> Adenine + S-Methyl-5-thio-D-ribose 1-phosphate (R01402, EC 2.4.2.28). Catalysed by 5'-methylthioadenosine phosphorylase: I308_102815 (91989671).
6. S-Methyl-5-thio-D-ribose 1-phosphate <=> S-Methyl-5-thio-D-ribulose 1-phosphate (R04420, EC 5.3.1.23). Catalysed by methylthioribose-1-phosphate isomerase: I308_104953 (91991809).
7. S-Methyl-5-thio-D-ribulose 1-phosphate => 2,3-Diketo-5-methylthiopentyl-1-phosphate. S-Methyl-5-thio-D-ribulose 1-phosphate <=> 2,3-Diketo-5-methylthiopentyl-1-phosphate + H2O (R07392, EC 4.2.1.109). Catalysed by methylthioribulose-1-phosphate dehydratase: I308_105918 (91992773).
8. 2,3-Diketo-5-methylthiopentyl-1-phosphate => 2-Hydroxy-3-keto-5-methylthiopentenyl-1-phosphate. Reaction R07393. No gene is listed for this step.
9. 2-Hydroxy-3-keto-5-methylthiopentenyl-1-phosphate => 1,2-Dihydroxy-5-(methylthio)pent-1-en-3-one. Reaction R07394. No gene is listed for this step.
10. 1,2-Dihydroxy-5-(methylthio)pent-1-en-3-one => 4-Methylthio-2-oxobutanoic acid. 1,2-Dihydroxy-5-(methylthio)pent-1-en-3-one + Oxygen <=> 4-Methylthio-2-oxobutanoic acid + Formate (R07364, EC 1.13.11.54). Catalysed by 1,2-dihydroxy-3-keto-5-methylthiopentene dioxygenase: I308_105650 (91992505).
11. 4-Methylthio-2-oxobutanoic acid => L-Methionine. Reaction R07396 or R12507. No gene is listed for this step.

[Further reactions]
- S-Adenosyl-L-homocysteine => L-Homocysteine. S-Adenosyl-L-homocysteine + H2O <=> Adenosine + L-Homocysteine (R00192, EC 3.13.2.1). Catalysed by adenosylhomocysteinase: I308_106532 (91993387).
- O-Acetyl-L-serine + Hydrogen sulfide => L-Cysteine. O-Acetyl-L-serine + Hydrogen sulfide <=> L-Cysteine + Acetate (R00897, EC 2.5.1.47). Catalysed by cysteine synthase: I308_100098 (91986956), I308_105947 (91992802).
- 1,2-Dihydroxy-5-(methylthio)pent-1-en-3-one => 3-(Methylthio)propanoate. 1,2-Dihydroxy-5-(methylthio)pent-1-en-3-one + Oxygen <=> 3-(Methylthio)propanoate + Formate + CO (R07363, EC 1.13.11.53). Catalysed by 1,2-dihydroxy-3-keto-5-methylthiopentene dioxygenase: I308_105650.
- L-Homocysteine => L-Methionine. S-Methyl-L-methionine + L-Homocysteine <=> 2 L-Methionine (R11063, EC 2.1.1.10). Catalysed by homocysteine S-methyltransferase: I308_105602 (91992457).
- L-Homoserine => O-Acetyl-L-homoserine. Acetyl-CoA + L-Homoserine <=> CoA + O-Acetyl-L-homoserine (R01776, EC 2.3.1.31). Catalysed by homoserine O-acetyltransferase/O-succinyltransferase: I308_100198.
- O-Acetyl-L-homoserine => L-Homocysteine. O-Acetyl-L-homoserine + Thiosulfate + Thioredoxin + H+ <=> L-Homocysteine + Sulfite + Thioredoxin disulfide + Acetate (R02026). Catalysed by cystathionine gamma-synthase: I308_101788.
- O-Acetyl-L-homoserine => L-Cystathionine. O-Acetyl-L-homoserine + L-Cysteine <=> L-Cystathionine + Acetate (R03217, EC 2.5.1.48). Catalysed by cystathionine gamma-synthase: I308_101788.
- O-Succinyl-L-homoserine => 2-Oxobutanoate. O-Succinyl-L-homoserine + H2O <=> 2-Oxobutanoate + Succinate + Ammonia (R00999, EC 2.5.1.48). Catalysed by cystathionine gamma-synthase: I308_101788.
- 2-Oxobutanoate <=> (S)-2-Aminobutanoate. (S)-2-Aminobutanoate + 2-Oxoglutarate <=> 2-Oxobutanoate + L-Glutamate (R10991, EC 2.6.1.42). Catalysed by branched-chain amino acid aminotransferase: I308_106004 (91992859), I308_106410 (91993265).
- (S)-2-Aminobutanoate => gamma-L-Glutamyl-L-2-aminobutyrate. ATP + L-Glutamate + (S)-2-Aminobutanoate <=> ADP + Orthophosphate + gamma-L-Glutamyl-L-2-aminobutyrate (R10993, EC 6.3.2.2). Catalysed by glutamate---cysteine ligase catalytic subunit: I308_106476 (91993331).
- gamma-L-Glutamyl-L-2-aminobutyrate => Ophthalmate. ATP + gamma-L-Glutamyl-L-2-aminobutyrate + Glycine <=> ADP + Orthophosphate + Ophthalmate (R10994, EC 6.3.2.3). Catalysed by glutathione synthase: I308_100773 (91987631).
- O-Succinyl-L-homoserine => L-Homocysteine. O-Succinyl-L-homoserine + Hydrogen sulfide <=> L-Homocysteine + Succinate (R01288, EC 2.5.1.48). Catalysed by cystathionine gamma-synthase: I308_101788.
- L-Cysteine <=> Pyruvate. L-Cysteine + H2O <=> Hydrogen sulfide + Pyruvate + Ammonia (R00782, EC 4.4.1.1). Catalysed by cystathionine gamma-lyase: I308_106324.
- 3-Sulfino-L-alanine => 3-Sulfinylpyruvate. 3-Sulfino-L-alanine + 2-Oxoglutarate <=> 3-Sulfinylpyruvate + L-Glutamate (R02619, EC 2.6.1.1). Catalysed by aspartate aminotransferase, mitochondrial: I308_106171 (91993026), I308_106229 (91993084).
- Mercaptopyruvate => Pyruvate. Mercaptopyruvate + Thioredoxin <=> Hydrogen sulfide + Pyruvate + Thioredoxin disulfide (R03105, EC 2.8.1.2). Catalysed by thiosulfate/3-mercaptopyruvate sulfurtransferase: I308_100565 (91987423).
- L-Cysteine <=> Mercaptopyruvate. L-Cysteine + 2-Oxoglutarate <=> Mercaptopyruvate + Glutamate (R00896, EC 2.6.1.1). Catalysed by aspartate aminotransferase, mitochondrial: I308_106171, I308_106229.
- L-Cysteate <=> 3-Sulfopyruvate. L-Cysteate + 2-Oxoglutarate <=> 3-Sulfopyruvate + L-Glutamate (R02433, EC 2.6.1.1). Catalysed by aspartate aminotransferase, mitochondrial: I308_106171, I308_106229.
- L-Cystine => Thiocysteine. L-Cystine + H2O <=> Pyruvate + Ammonia + Thiocysteine (R02408, EC 4.4.1.1). Catalysed by cystathionine gamma-lyase: I308_106324.
- L-Serine => Dehydroalanine. L-Serine <=> Dehydroalanine + H2O (R00590, EC 4.3.1.17). Catalysed by L-serine/L-threonine ammonia-lyase: I308_103278 (91990134), I308_105022 (91991878).
- O-Phospho-L-serine <=> 3-Phosphonooxypyruvate. O-Phospho-L-serine + 2-Oxoglutarate <=> 3-Phosphonooxypyruvate + L-Glutamate (R04173, EC 2.6.1.52). Catalysed by phosphoserine aminotransferase: I308_105742 (91992597).
- 3-Phosphonooxypyruvate <=> 3-Phospho-D-glycerate. 3-Phospho-D-glycerate + NAD+ <=> 3-Phosphonooxypyruvate + NADH + H+ (R01513, EC 1.1.1.95). Catalysed by D-3-phosphoglycerate dehydrogenase / 2-oxoglutarate reductase: I308_100953 (91987811).
- O-Phospho-L-serine => L-Cysteine. O-Phospho-L-serine + Hydrogen sulfide <=> L-Cysteine + Orthophosphate (R07274, EC 2.5.1.47). Catalysed by cysteine synthase: I308_100098, I308_105947.
- (2R)-3-Sulfolactate <=> 3-Sulfopyruvate. (2R)-3-Sulfolactate + NAD+ <=> 3-Sulfopyruvate + NADH + H+ (R07136, EC 1.1.1.37). Catalysed by malate dehydrogenase: I308_104144 (91991000), I308_104178 (91991034).

[Other genes on the map]
- I308_101355 (91988213): aromatic amino acid aminotransferase I / 2-aminoadipate transaminase [K00838; EC 2.6.1.57, 2.6.1.39, 2.6.1.27, 2.6.1.5]

This pathway is Cysteine and methionine metabolism - Cryptococcus tetragattii.
KEGG pathway cteg00270
Class: Metabolism > Amino acid metabolism

[Modules complete in this genome]
- Cysteine biosynthesis, homocysteine + serine => cysteine (M00338)
